ecModel_batch_improved (Yeast-Species-GEMs, ec_Kluyveromyces_lactis_GEM): Biosynthesis of secondary metabolites (part 5 of 7)
Organism: Kluyveromyces lactis
963 reactions and 256 genes.

571. aldehyde dehydrogenase (2-phenylethanol, NAD) (No2) (r_0169No2)
   8.0515e-06 prot_Q6CR27 + pmet_r_0169 => 2-phenylethanol + NAD  (cytoplasm)
   Genes: Q6CR27_KLULA

572. aldehyde dehydrogenase (2-phenylethanol, NAD) (No3) (r_0169No3)
   1.6876e-07 prot_P49384 + pmet_r_0169 => 2-phenylethanol + NAD  (cytoplasm)
   Genes: ADH3 [ADH3_KLULA]

573. aldehyde dehydrogenase (2-phenylethanol, NAD) (No4) (r_0169No4)
   1.6876e-07 prot_P49385 + pmet_r_0169 => 2-phenylethanol + NAD  (cytoplasm)
   Genes: ADH3 [ADH3_KLULA]

574. aldehyde dehydrogenase (2-phenylethanol, NAD) (arm) (arm_r_0170)
   H+ + NADH + phenylacetaldehyde => pmet_r_0170  (mitochondrion)
   Genes: ADH2_KLULA or Q6CSM4_KLULA or ADH3 [ADH3_KLULA] or ADH3 [ADH3_KLULA] or ADH4 [ADH4_KLULA]

575. aldehyde dehydrogenase (2-phenylethanol, NAD) (No1) (r_0170No1)
   1.6876e-07 prot_P49383 [cytoplasm] + pmet_r_0170 [mitochondrion] => 2-phenylethanol [mitochondrion] + NAD [mitochondrion]
   Genes: ADH2_KLULA

576. aldehyde dehydrogenase (2-phenylethanol, NAD) (No2) (r_0170No2)
   1.6876e-07 prot_Q6CSM4 [cytoplasm] + pmet_r_0170 [mitochondrion] => 2-phenylethanol [mitochondrion] + NAD [mitochondrion]
   Genes: Q6CSM4_KLULA

577. aldehyde dehydrogenase (2-phenylethanol, NAD) (No3) (r_0170No3)
   1.6876e-07 prot_P49384 [cytoplasm] + pmet_r_0170 [mitochondrion] => 2-phenylethanol [mitochondrion] + NAD [mitochondrion]
   Genes: ADH3 [ADH3_KLULA]

578. aldehyde dehydrogenase (2-phenylethanol, NAD) (No4) (r_0170No4)
   1.6876e-07 prot_P49385 [cytoplasm] + pmet_r_0170 [mitochondrion] => 2-phenylethanol [mitochondrion] + NAD [mitochondrion]
   Genes: ADH3 [ADH3_KLULA]

579. aldehyde dehydrogenase (isoamyl alcohol, NAD) (arm) (arm_r_0180)
   3-methylbutanal + H+ + NADH => pmet_r_0180  (mitochondrion)
   Genes: ADH2_KLULA or Q6CSM4_KLULA or ADH3 [ADH3_KLULA] or ADH3 [ADH3_KLULA] or ADH4 [ADH4_KLULA]

580. aldehyde dehydrogenase (isoamyl alcohol, NAD) (No1) (r_0180No1)
   1.6876e-07 prot_P49383 [cytoplasm] + pmet_r_0180 [mitochondrion] => isoamylol [mitochondrion] + NAD [mitochondrion]
   Genes: ADH2_KLULA

581. aldehyde dehydrogenase (isoamyl alcohol, NAD) (No2) (r_0180No2)
   1.6876e-07 prot_Q6CSM4 [cytoplasm] + pmet_r_0180 [mitochondrion] => isoamylol [mitochondrion] + NAD [mitochondrion]
   Genes: Q6CSM4_KLULA

582. aldehyde dehydrogenase (isoamyl alcohol, NAD) (No3) (r_0180No3)
   1.6876e-07 prot_P49384 [cytoplasm] + pmet_r_0180 [mitochondrion] => isoamylol [mitochondrion] + NAD [mitochondrion]
   Genes: ADH3 [ADH3_KLULA]

583. aldehyde dehydrogenase (isoamyl alcohol, NAD) (No4) (r_0180No4)
   1.6876e-07 prot_P49385 [cytoplasm] + pmet_r_0180 [mitochondrion] => isoamylol [mitochondrion] + NAD [mitochondrion]
   Genes: ADH3 [ADH3_KLULA]

584. aldehyde dehydrogenase (isobutyl alcohol, NAD) (arm) (arm_r_0183)
   H+ + isobutyraldehyde + NADH => pmet_r_0183  (mitochondrion)
   Genes: ADH2_KLULA or Q6CSM4_KLULA or ADH3 [ADH3_KLULA] or ADH3 [ADH3_KLULA] or ADH4 [ADH4_KLULA]

585. aldehyde dehydrogenase (isobutyl alcohol, NAD) (No1) (r_0183No1)
   1.6876e-07 prot_P49383 [cytoplasm] + pmet_r_0183 [mitochondrion] => isobutanol [mitochondrion] + NAD [mitochondrion]
   Genes: ADH2_KLULA

586. aldehyde dehydrogenase (isobutyl alcohol, NAD) (No2) (r_0183No2)
   1.6876e-07 prot_Q6CSM4 [cytoplasm] + pmet_r_0183 [mitochondrion] => isobutanol [mitochondrion] + NAD [mitochondrion]
   Genes: Q6CSM4_KLULA

587. aldehyde dehydrogenase (isobutyl alcohol, NAD) (No3) (r_0183No3)
   1.6876e-07 prot_P49384 [cytoplasm] + pmet_r_0183 [mitochondrion] => isobutanol [mitochondrion] + NAD [mitochondrion]
   Genes: ADH3 [ADH3_KLULA]

588. aldehyde dehydrogenase (isobutyl alcohol, NAD) (No4) (r_0183No4)
   1.6876e-07 prot_P49385 [cytoplasm] + pmet_r_0183 [mitochondrion] => isobutanol [mitochondrion] + NAD [mitochondrion]
   Genes: ADH3 [ADH3_KLULA]

589. aldehyde dehydrogenase (tryptophol, NAD) (arm) (arm_r_0187)
   H+ + indol-3-ylacetaldehyde + NADH => pmet_r_0187  (mitochondrion)
   Genes: ADH2_KLULA or Q6CSM4_KLULA or ADH3 [ADH3_KLULA] or ADH3 [ADH3_KLULA] or ADH4 [ADH4_KLULA]

590. aldehyde dehydrogenase (tryptophol, NAD) (No1) (r_0187No1)
   1.6876e-07 prot_P49383 [cytoplasm] + pmet_r_0187 [mitochondrion] => NAD [mitochondrion] + tryptophol [mitochondrion]
   Genes: ADH2_KLULA

591. aldehyde dehydrogenase (tryptophol, NAD) (No2) (r_0187No2)
   1.6876e-07 prot_Q6CSM4 [cytoplasm] + pmet_r_0187 [mitochondrion] => NAD [mitochondrion] + tryptophol [mitochondrion]
   Genes: Q6CSM4_KLULA

592. aldehyde dehydrogenase (tryptophol, NAD) (No3) (r_0187No3)
   1.6876e-07 prot_P49384 [cytoplasm] + pmet_r_0187 [mitochondrion] => NAD [mitochondrion] + tryptophol [mitochondrion]
   Genes: ADH3 [ADH3_KLULA]

593. aldehyde dehydrogenase (tryptophol, NAD) (No4) (r_0187No4)
   1.6876e-07 prot_P49385 [cytoplasm] + pmet_r_0187 [mitochondrion] => NAD [mitochondrion] + tryptophol [mitochondrion]
   Genes: ADH3 [ADH3_KLULA]

594. catalase (No1) (r_0255No1)
   2 hydrogen peroxide + 2.2222e-09 prot_Q6CQS8 => 2 H2O + oxygen  (cytoplasm)
   Genes: Q6CQS8_KLULA

595. catalase (No1) (r_0256No1)
   2 hydrogen peroxide [peroxisome] + 2.2222e-09 prot_Q6CR58 [cytoplasm] => 2 H2O [peroxisome] + oxygen [peroxisome]
   Genes: Q6CR58_KLULA

596. cysteine synthase (No1) (r_0312No1)
   hydrogen sulfide + O-acetyl-L-serine + 1.1973e-06 prot_Q92441 => acetate + H+ + L-cysteine  (cytoplasm)
   Genes: CYSD_KLULA

597. cystathionine gamma-synthase (r_0311), EC 2.5.1.48
   L-cysteine + O-acetyl-L-homoserine => acetate + H+ + L-cystathionine  (cytoplasm)
   Genes: Q6CWG2_KLULA

598. cystathionine b-lyase (r_0308), EC 4.4.1.8
   H2O + L-cystathionine => ammonium + L-homocysteine + pyruvate  (cytoplasm)
   Genes: Q6CSX8_KLULA

599. 5-methyltetrahydropteroyltriglutamate-homocysteine S-methyltransferase (r_0085), EC 2.1.1.14
   5-methyltetrahydropteroyltri-L-glutamic acid + L-homocysteine => L-methionine + tetrahydropteroyltri-L-glutamic acid  (cytoplasm)
   Genes: Q6CMI0_KLULA

600. methionine adenosyltransferase (No1) (r_0726No1)
   ATP + H2O + L-methionine + 7.21501e-10 prot_Q6CUW4 => diphosphate + phosphate + S-adenosyl-L-methionine  (cytoplasm)
   Genes: KLLA0_C01782g [Q6CUW4_KLULA]

601. homocysteine S-methyltransferase (r_0544), EC 2.1.1.10
   L-homocysteine + S-adenosyl-L-methionine => H+ + L-methionine + S-adenosyl-L-homocysteine  (cytoplasm)
   Genes: Q6CSF1_KLULA

602. uroporphyrinogen methyltransferase (r_1082), EC 2.1.1.107
   2 S-adenosyl-L-methionine + uroporphyrinogen III => H+ + precorrin-2 + 2 S-adenosyl-L-homocysteine  (cytoplasm)
   Genes: Q6CJT1_KLULA

603. sirohydrochlorin dehydrogenase (r_0998), EC 1.3.1.76, 4.99.1.4
   NAD + precorrin-2 => H+ + NADH + sirohydrochlorin  (cytoplasm)
   Genes: Q6CUE3_KLULA

604. sirohydrochlorin ferrochetalase (r_0999), EC 1.3.1.76, 4.99.1.4
   iron(2+) + sirohydrochlorin => 3 H+ + siroheme  (cytoplasm)
   Genes: Q6CUE3_KLULA

605. S-adenosyl-methionine delta-24-sterol-c-methyltransferase (No1) (r_0986No1)
   S-adenosyl-L-methionine + zymosterol + 0.025253 prot_Q6CYB3 => fecosterol + H+ + S-adenosyl-L-homocysteine  (cytoplasm)
   Genes: ERG6 [ERG6_KLULA]

606. methionine synthase (r_0727), EC 2.1.1.14
   5-methyltetrahydrofolate + L-homocysteine => H+ + L-methionine + THF  (cytoplasm)
   Genes: Q6CMI0_KLULA

607. formaldehyde dehydrogenase (No1) (r_0443No1)
   formaldehyde + glutathione + NAD + 3.1458e-06 prot_Q6CR27 => H+ + NADH + S-formylglutathione  (cytoplasm)
   Genes: Q6CR27_KLULA

608. glycogen phosphorylase (No1) (r_0511No1)
   glycogen + phosphate + 5.5006e-06 prot_Q6CKK1 => D-glucose 1-phosphate  (cytoplasm)
   Genes: Q6CKK1_KLULA

609. hexokinase (D-fructose:ATP) (No1) (r_0533No1)
   ATP + D-fructose + 4.4587e-06 prot_P33284 => ADP + D-fructose 6-phosphate + H+  (cytoplasm)
   Genes: HXK_KLULA

610. hexokinase (D-mannose:ATP) (No1) (r_0535No1)
   ATP + D-mannose + 4.4587e-06 prot_P33284 => ADP + D-mannose 6-phosphate + H+  (cytoplasm)
   Genes: HXK_KLULA

611. isocitrate dehydrogenase (NADP+), peroxisomal (arm) (arm_r_0661)
   isocitrate + NADP(+) => pmet_r_0661  (peroxisome)
   Genes: Q6CWK6_KLULA or Q6CKA1_KLULA

612. isocitrate dehydrogenase (NADP+), peroxisomal (No1) (r_0661No1)
   4.7646e-06 prot_Q6CWK6 [cytoplasm] + pmet_r_0661 [peroxisome] => 2-oxoglutarate [peroxisome] + carbon dioxide [peroxisome] + NADPH [peroxisome]
   Genes: Q6CWK6_KLULA

613. isocitrate dehydrogenase (NADP+), peroxisomal (No2) (r_0661No2)
   4.7646e-06 prot_Q6CKA1 [cytoplasm] + pmet_r_0661 [peroxisome] => 2-oxoglutarate [peroxisome] + carbon dioxide [peroxisome] + NADPH [peroxisome]
   Genes: Q6CKA1_KLULA

614. L-hydroxyproline reductase (NADP) (No1) (r_0687No1)
   1-pyrroline-3-hydroxy-5-carboxylic acid + 2 H+ + NADPH + 4.0026e-07 prot_Q6CR99 => L-proline + NADP(+)  (cytoplasm)
   Genes: P5CR_KLULA

615. L-threonine deaminase (No1) (r_0693No1)
   L-threonine [mitochondrion] + 9.6787e-07 prot_Q6CMJ3 [cytoplasm] => 2-oxobutanoate [mitochondrion] + ammonium [mitochondrion]
   Genes: Q6CMJ3_KLULA

616. lanosterol synthase (No1) (r_0698No1)
   (S)-2,3-epoxysqualene + 7.6947e-07 prot_Q6CVQ7 => lanosterol  (cytoplasm)
   Genes: Q6CVQ7_KLULA

617. cytochrome P450 lanosterol 14-alpha-demethylase (NADP) (No1) (r_0317No1)
   2 H+ + lanosterol + 3 NADPH + 3 oxygen + 8.1699e-05 prot_Q6CPN0 + 8.1699e-05 prot_Q6CRI8 => 4,4-dimethyl-5alpha-cholesta-8,14,24-trien-3beta-ol + formate + 4 H2O + 3 NADP(+)  (cytoplasm)
   Genes: Q6CPN0_KLULA and NCP1 [Q6CRI8_KLULA]

618. C-14 sterol reductase (r_0231), EC 1.3.1.70
   4,4-dimethyl-5alpha-cholesta-8,14,24-trien-3beta-ol + H+ + NADPH => 14-demethyllanosterol + NADP(+)  (cytoplasm)
   Genes: Q6CTJ5_KLULA

619. nucleoside diphosphate kinase (No1) (r_0796No1)
   ATP + dADP + 1.3323e-08 prot_Q6CS60 => ADP + dATP  (cytoplasm)
   Genes: Q6CS60_KLULA

620. nucleoside diphosphate kinase (No1) (r_0797No1)
   ATP + dCDP + 1.3323e-08 prot_Q6CS60 => ADP + dCTP  (cytoplasm)
   Genes: Q6CS60_KLULA

621. nucleoside diphosphate kinase (No1) (r_0798No1)
   ATP + dGDP + 1.3323e-08 prot_Q6CS60 => ADP + dGTP  (cytoplasm)
   Genes: Q6CS60_KLULA

622. nucleoside diphosphate kinase (No1) (r_0799No1)
   ATP + dTDP + 2.0886e-06 prot_Q6CS60 => ADP + dTTP  (cytoplasm)
   Genes: Q6CS60_KLULA

623. nucleoside diphosphate kinase (No1) (r_0800No1)
   ATP + GDP + 1.3323e-08 prot_Q6CS60 => ADP + GTP  (cytoplasm)
   Genes: Q6CS60_KLULA

624. nucleoside diphosphate kinase (No1) (r_0801No1)
   ATP + IDP + 1.3323e-08 prot_Q6CS60 => ADP + ITP  (cytoplasm)
   Genes: Q6CS60_KLULA

625. nucleoside-diphosphate kinase (ATP:UDP) (No1) (r_0811No1)
   ATP + UDP + 1.3323e-08 prot_Q6CS60 => ADP + UTP  (cytoplasm)
   Genes: Q6CS60_KLULA

626. O-acetylhomoserine (thiol)-lyase (No1) (r_0812No1)
   methanethiol + O-acetyl-L-homoserine + 1.2801e-07 prot_Q92441 => acetate + H+ + L-methionine  (cytoplasm)
   Genes: CYSD_KLULA

627. O-acetylhomoserine (thiol)-lyase (No1) (r_0813No1)
   hydrogen sulfide + O-acetyl-L-homoserine + 2.3148e-05 prot_Q92441 => acetate + H+ + L-homocysteine  (cytoplasm)
   Genes: CYSD_KLULA

628. porphobilinogen synthase (No1) (r_0935No1)
   2 5-aminolevulinate + 1.7253e-05 prot_Q6CKN7 => H+ + 2 H2O + porphobilinogen  (cytoplasm)
   Genes: Q6CKN7_KLULA

629. hydroxymethylbilane synthase (No1) (r_0557No1)
   H2O + 4 porphobilinogen + 0.0044444 prot_Q6CT60 => 4 ammonium + preuroporphyrinogen  (cytoplasm)
   Genes: HEM3 [HEM3_KLULA]

630. uroporphyrinogen-III synthase (r_1083), EC 4.2.1.75
   preuroporphyrinogen => H2O + uroporphyrinogen III  (cytoplasm)
   Genes: Q6CU72_KLULA

631. uroporphyrinogen decarboxylase (uroporphyrinogen III) (No1) (r_1081No1)
   4 H+ + uroporphyrinogen III + 0.00087627 prot_Q6CKC5 => 4 carbon dioxide + coproporphyrinogen III  (cytoplasm)
   Genes: Q6CKC5_KLULA

632. coproporphyrinogen oxidase (O2 required) (r_0304), EC 1.3.3.3
   coproporphyrinogen III + 2 H+ + oxygen => 2 carbon dioxide + 2 H2O + protoporphyrinogen  (cytoplasm)
   Genes: F2Z683_KLULA

633. proline oxidase (NAD) (No1) (r_0940No1)
   FAD [mitochondrion] + L-proline [mitochondrion] + 0.00015319 prot_Q6CQH9 [cytoplasm] => 1-pyrroline-5-carboxylate [mitochondrion] + FADH2 [mitochondrion]
   Genes: Q6CQH9_KLULA

634. protoporphyrinogen oxidase (No1) (r_0942No1)
   3 oxygen [mitochondrion] + 2 protoporphyrinogen [mitochondrion] + 4.6296e-05 prot_Q6CVJ2 [cytoplasm] => 6 H2O [mitochondrion] + 2 protoporphyrin [mitochondrion]
   Genes: Q6CVJ2_KLULA

635. ferrochelatase (No1) (r_0436No1)
   iron(2+) [mitochondrion] + protoporphyrin [mitochondrion] + 0.00092593 prot_Q6CJA5 [cytoplasm] => ferroheme b [mitochondrion] + 2 H+ [mitochondrion]
   Genes: Q6CJA5_KLULA

636. Heme O synthase (No1) (r_0531No1)
   farnesyl diphosphate [mitochondrion] + ferroheme b [mitochondrion] + H2O [mitochondrion] + 8.4175e-05 prot_Q6CTW6 [cytoplasm] => diphosphate [mitochondrion] + heme o [mitochondrion]
   Genes: COX10 [COX10_KLULA]

637. purine-nucleoside phosphorylase (No1) (r_0943No1)
   nicotinamide ribose + phosphate + 4.9603e-06 prot_Q6CJV5 + 4.9603e-06 prot_Q6CSZ6 + 4.9603e-06 prot_Q6CU92 => alpha-D-ribose 1-phosphate(2-) + H+ + nicotinamide  (cytoplasm)
   Genes: Q6CU92_KLULA and MEU1 [Q6CJV5_KLULA] and Q6CSZ6_KLULA

638. pyrroline-5-carboxylate reductase (No1) (r_0957No1)
   1-pyrroline-5-carboxylate + 2 H+ + NADPH + 4.0026e-07 prot_Q6CR99 => L-proline + NADP(+)  (cytoplasm)
   Genes: P5CR_KLULA

639. S-adenosyl-L-methionine:3-hexaprenyl-4,5-dihydroxylate O-methyltransferase (No1) (r_0985No1)
   3-hexaprenyl-4,5-dihydroxybenzoic acid [mitochondrion] + S-adenosyl-L-methionine [mitochondrion] + 3.9683e-05 prot_Q6CPT2 [cytoplasm] + 3.9683e-05 prot_Q6CQ92 [cytoplasm] + 3.9683e-05 prot_Q6CR28 [cytoplasm] + 3.9683e-05 prot_Q6CSE3 [cytoplasm] + 3.9683e-05 prot_Q6CUN1 [cytoplasm] + 3.9683e-05 prot_Q6CUR9 [cytoplasm] + 3.9683e-05 prot_Q6CWY5 [cytoplasm] => 3-hexaprenyl-4-hydroxy-5-methoxybenzoic acid [mitochondrion] + H+ [mitochondrion] + S-adenosyl-L-homocysteine [mitochondrion]
   Genes: COQ4 [COQ4_KLULA] and Q6CWY5_KLULA and COQ6 [Q6CUR9_KLULA] and Q6CR28_KLULA and COQ5 [Q6CSE3_KLULA] and COQ3 [Q6CUN1_KLULA] and Q6CPT2_KLULA

640. tetrahydrofolate aminomethyltransferase (No1) (r_1030No1)
   5,10-methenyl-THF [mitochondrion] + H2O [mitochondrion] + 3.0899e-07 prot_Q6CR09 [cytoplasm] + 3.0899e-07 prot_Q6CR80 [cytoplasm] + 3.0899e-07 prot_Q6CW56 [cytoplasm] + 3.0899e-07 prot_Q6CY31 [cytoplasm] => 5-formyltetrahydrofolic acid [mitochondrion] + H+ [mitochondrion]
   Genes: Q6CY31_KLULA and Q6CW56_KLULA and Q6CR80_KLULA and Q6CR09_KLULA

641. acyl-CoA oxidase (palmitoleoyl-CoA) (No1) (r_2242No1)
   oxygen [peroxisome] + palmitoleoyl-CoA(4-) [peroxisome] + 3.2337e-05 prot_Q6CKK7 [cytoplasm] => hydrogen peroxide [peroxisome] + trans-2,cis-9-hexadecadienoyl-CoA [peroxisome]
   Genes: ACOX_KLULA

642. acyl-CoA oxidase (oleoyl-CoA) (No1) (r_2245No1)
   oleoyl-CoA [peroxisome] + oxygen [peroxisome] + 3.2337e-05 prot_Q6CKK7 [cytoplasm] => hydrogen peroxide [peroxisome] + trans-2,cis-9-octadecadienoyl-CoA [peroxisome]
   Genes: ACOX_KLULA

643. PS decarboxylase (1-16:0, 2-16:1), mitochondrial membrane (No1) (r_2464No1)
   H+ [mitochondrial membrane] + phosphatidyl-L-serine (1-16:0, 2-16:1) [mitochondrial membrane] + 0.0052083 prot_Q6CRL5 [cytoplasm] => carbon dioxide [mitochondrial membrane] + phosphatidylethanolamine (1-16:0, 2-16:1) [mitochondrial membrane]
   Genes: PSD1 [Q6CRL5_KLULA]

644. PS decarboxylase (1-16:1, 2-16:1), mitochondrial membrane (No1) (r_2465No1)
   H+ [mitochondrial membrane] + phosphatidyl-L-serine (1-16:1, 2-16:1) [mitochondrial membrane] + 0.0052083 prot_Q6CRL5 [cytoplasm] => carbon dioxide [mitochondrial membrane] + phosphatidylethanolamine (1-16:1, 2-16:1) [mitochondrial membrane]
   Genes: PSD1 [Q6CRL5_KLULA]

645. PS decarboxylase (1-18:0, 2-16:1), mitochondrial membrane (No1) (r_2466No1)
   H+ [mitochondrial membrane] + phosphatidyl-L-serine (1-18:0, 2-16:1) [mitochondrial membrane] + 0.0052083 prot_Q6CRL5 [cytoplasm] => carbon dioxide [mitochondrial membrane] + phosphatidylethanolamine (1-18:0, 2-16:1) [mitochondrial membrane]
   Genes: PSD1 [Q6CRL5_KLULA]

646. PS decarboxylase (1-18:1, 2-16:1), mitochondrial membrane (No1) (r_2467No1)
   H+ [mitochondrial membrane] + phosphatidyl-L-serine (1-18:1, 2-16:1) [mitochondrial membrane] + 0.0052083 prot_Q6CRL5 [cytoplasm] => carbon dioxide [mitochondrial membrane] + phosphatidylethanolamine (1-18:1, 2-16:1) [mitochondrial membrane]
   Genes: PSD1 [Q6CRL5_KLULA]

647. PS decarboxylase (1-16:0, 2-18:1), mitochondrial membrane (No1) (r_2468No1)
   H+ [mitochondrial membrane] + phosphatidyl-L-serine (1-16:0, 2-18:1) [mitochondrial membrane] + 0.0052083 prot_Q6CRL5 [cytoplasm] => carbon dioxide [mitochondrial membrane] + phosphatidylethanolamine (1-16:0, 2-18:1) [mitochondrial membrane]
   Genes: PSD1 [Q6CRL5_KLULA]

648. PS decarboxylase (1-16:1, 2-18:1), mitochondrial membrane (No1) (r_2469No1)
   H+ [mitochondrial membrane] + phosphatidyl-L-serine (1-16:1, 2-18:1) [mitochondrial membrane] + 0.0052083 prot_Q6CRL5 [cytoplasm] => carbon dioxide [mitochondrial membrane] + phosphatidylethanolamine (1-16:1, 2-18:1) [mitochondrial membrane]
   Genes: PSD1 [Q6CRL5_KLULA]

649. PS decarboxylase (1-18:0, 2-18:1), mitochondrial membrane (No1) (r_2470No1)
   H+ [mitochondrial membrane] + phosphatidyl-L-serine (1-18:0, 2-18:1) [mitochondrial membrane] + 0.0052083 prot_Q6CRL5 [cytoplasm] => carbon dioxide [mitochondrial membrane] + phosphatidylethanolamine (1-18:0, 2-18:1) [mitochondrial membrane]
   Genes: PSD1 [Q6CRL5_KLULA]

650. PS decarboxylase (1-18:1, 2-18:1), mitochondrial membrane (No1) (r_2471No1)
   H+ [mitochondrial membrane] + phosphatidyl-L-serine (1-18:1, 2-18:1) [mitochondrial membrane] + 0.0052083 prot_Q6CRL5 [cytoplasm] => carbon dioxide [mitochondrial membrane] + phosphatidylethanolamine (1-18:1, 2-18:1) [mitochondrial membrane]
   Genes: PSD1 [Q6CRL5_KLULA]

651. PS decarboxylase (1-16:0, 2-16:1), Golgi membrane (No1) (r_2472No1)
   phosphatidyl-L-serine (1-16:0, 2-16:1) [Golgi membrane] + H+ [Golgi membrane] + 0.0052083 prot_Q6CJY8 [cytoplasm] => carbon dioxide [Golgi membrane] + phosphatidylethanolamine (1-16:0, 2-16:1) [Golgi membrane]
   Genes: PSD2 [Q6CJY8_KLULA]

652. PS decarboxylase (1-16:1, 2-16:1), Golgi membrane (No1) (r_2473No1)
   H+ [Golgi membrane] + phosphatidyl-L-serine (1-16:1, 2-16:1) [Golgi membrane] + 0.0052083 prot_Q6CJY8 [cytoplasm] => carbon dioxide [Golgi membrane] + phosphatidylethanolamine (1-16:1, 2-16:1) [Golgi membrane]
   Genes: PSD2 [Q6CJY8_KLULA]

653. PS decarboxylase (1-18:0, 2-16:1), Golgi membrane (No1) (r_2474No1)
   H+ [Golgi membrane] + phosphatidyl-L-serine (1-18:0, 2-16:1) [Golgi membrane] + 0.0052083 prot_Q6CJY8 [cytoplasm] => carbon dioxide [Golgi membrane] + phosphatidylethanolamine (1-18:0, 2-16:1) [Golgi membrane]
   Genes: PSD2 [Q6CJY8_KLULA]

654. PS decarboxylase (1-18:1, 2-16:1), Golgi membrane (No1) (r_2475No1)
   H+ [Golgi membrane] + phosphatidyl-L-serine (1-18:1, 2-16:1) [Golgi membrane] + 0.0052083 prot_Q6CJY8 [cytoplasm] => carbon dioxide [Golgi membrane] + phosphatidylethanolamine (1-18:1, 2-16:1) [Golgi membrane]
   Genes: PSD2 [Q6CJY8_KLULA]

655. PS decarboxylase (1-16:0, 2-18:1), Golgi membrane (No1) (r_2476No1)
   H+ [Golgi membrane] + phosphatidyl-L-serine (1-16:0, 2-18:1) [Golgi membrane] + 0.0052083 prot_Q6CJY8 [cytoplasm] => carbon dioxide [Golgi membrane] + phosphatidylethanolamine (1-16:0, 2-18:1) [Golgi membrane]
   Genes: PSD2 [Q6CJY8_KLULA]

656. PS decarboxylase (1-16:1, 2-18:1), Golgi membrane (No1) (r_2477No1)
   H+ [Golgi membrane] + phosphatidyl-L-serine (1-16:1, 2-18:1) [Golgi membrane] + 0.0052083 prot_Q6CJY8 [cytoplasm] => carbon dioxide [Golgi membrane] + phosphatidylethanolamine (1-16:1, 2-18:1) [Golgi membrane]
   Genes: PSD2 [Q6CJY8_KLULA]

657. PS decarboxylase (1-18:0, 2-18:1), Golgi membrane (No1) (r_2478No1)
   H+ [Golgi membrane] + phosphatidyl-L-serine (1-18:0, 2-18:1) [Golgi membrane] + 0.0052083 prot_Q6CJY8 [cytoplasm] => carbon dioxide [Golgi membrane] + phosphatidylethanolamine (1-18:0, 2-18:1) [Golgi membrane]
   Genes: PSD2 [Q6CJY8_KLULA]

658. PS decarboxylase (1-18:1, 2-18:1), Golgi membrane (No1) (r_2479No1)
   H+ [Golgi membrane] + phosphatidyl-L-serine (1-18:1, 2-18:1) [Golgi membrane] + 0.0052083 prot_Q6CJY8 [cytoplasm] => carbon dioxide [Golgi membrane] + phosphatidylethanolamine (1-18:1, 2-18:1) [Golgi membrane]
   Genes: PSD2 [Q6CJY8_KLULA]

659. PS decarboxylase (1-16:0, 2-16:1), vacuolar membrane (No1) (r_2480No1)
   phosphatidyl-L-serine (1-16:0, 2-16:1) [vacuolar membrane] + H+ [vacuolar membrane] + 0.0052083 prot_Q6CJY8 [cytoplasm] => carbon dioxide [vacuolar membrane] + phosphatidylethanolamine (1-16:0, 2-16:1) [vacuolar membrane]
   Genes: PSD2 [Q6CJY8_KLULA]

660. PS decarboxylase (1-16:1, 2-16:1), vacuolar membrane (No1) (r_2481No1)
   H+ [vacuolar membrane] + phosphatidyl-L-serine (1-16:1, 2-16:1) [vacuolar membrane] + 0.0052083 prot_Q6CJY8 [cytoplasm] => carbon dioxide [vacuolar membrane] + phosphatidylethanolamine (1-16:1, 2-16:1) [vacuolar membrane]
   Genes: PSD2 [Q6CJY8_KLULA]

661. PS decarboxylase (1-18:0, 2-16:1), vacuolar membrane (No1) (r_2482No1)
   H+ [vacuolar membrane] + phosphatidyl-L-serine (1-18:0, 2-16:1) [vacuolar membrane] + 0.0052083 prot_Q6CJY8 [cytoplasm] => carbon dioxide [vacuolar membrane] + phosphatidylethanolamine (1-18:0, 2-16:1) [vacuolar membrane]
   Genes: PSD2 [Q6CJY8_KLULA]

662. PS decarboxylase (1-18:1, 2-16:1), vacuolar membrane (No1) (r_2483No1)
   H+ [vacuolar membrane] + phosphatidyl-L-serine (1-18:1, 2-16:1) [vacuolar membrane] + 0.0052083 prot_Q6CJY8 [cytoplasm] => carbon dioxide [vacuolar membrane] + phosphatidylethanolamine (1-18:1, 2-16:1) [vacuolar membrane]
   Genes: PSD2 [Q6CJY8_KLULA]

663. PS decarboxylase (1-16:0, 2-18:1), vacuolar membrane (No1) (r_2484No1)
   H+ [vacuolar membrane] + phosphatidyl-L-serine (1-16:0, 2-18:1) [vacuolar membrane] + 0.0052083 prot_Q6CJY8 [cytoplasm] => carbon dioxide [vacuolar membrane] + phosphatidylethanolamine (1-16:0, 2-18:1) [vacuolar membrane]
   Genes: PSD2 [Q6CJY8_KLULA]

664. PS decarboxylase (1-16:1, 2-18:1), vacuolar membrane (No1) (r_2485No1)
   H+ [vacuolar membrane] + phosphatidyl-L-serine (1-16:1, 2-18:1) [vacuolar membrane] + 0.0052083 prot_Q6CJY8 [cytoplasm] => carbon dioxide [vacuolar membrane] + phosphatidylethanolamine (1-16:1, 2-18:1) [vacuolar membrane]
   Genes: PSD2 [Q6CJY8_KLULA]

665. PS decarboxylase (1-18:0, 2-18:1), vacuolar membrane (No1) (r_2486No1)
   H+ [vacuolar membrane] + phosphatidyl-L-serine (1-18:0, 2-18:1) [vacuolar membrane] + 0.0052083 prot_Q6CJY8 [cytoplasm] => carbon dioxide [vacuolar membrane] + phosphatidylethanolamine (1-18:0, 2-18:1) [vacuolar membrane]
   Genes: PSD2 [Q6CJY8_KLULA]

666. PS decarboxylase (1-18:1, 2-18:1), vacuolar membrane (No1) (r_2487No1)
   H+ [vacuolar membrane] + phosphatidyl-L-serine (1-18:1, 2-18:1) [vacuolar membrane] + 0.0052083 prot_Q6CJY8 [cytoplasm] => carbon dioxide [vacuolar membrane] + phosphatidylethanolamine (1-18:1, 2-18:1) [vacuolar membrane]
   Genes: PSD2 [Q6CJY8_KLULA]

667. PC phospholipase D (1-16:0, 2-16:1), cell envelope (No1) (r_3104No1)
   phosphatidylcholine (1-16:0, 2-16:1) [cell envelope] + H2O [cell envelope] + 0.00029869 prot_Q6CJ54 [cytoplasm] => choline [cell envelope] + H+ [cell envelope] + phosphatidate (1-16:0, 2-16:1) [cell envelope]
   Genes: Q6CJ54_KLULA

668. PC phospholipase D (1-16:1, 2-16:1), cell envelope (No1) (r_3105No1)
   H2O [cell envelope] + phosphatidylcholine (1-16:1, 2-16:1) [cell envelope] + 0.00029869 prot_Q6CJ54 [cytoplasm] => choline [cell envelope] + H+ [cell envelope] + phosphatidate (1-16:1, 2-16:1) [cell envelope]
   Genes: Q6CJ54_KLULA

669. PC phospholipase D (1-18:0, 2-16:1), cell envelope (No1) (r_3106No1)
   H2O [cell envelope] + phosphatidylcholine (1-18:0, 2-16:1) [cell envelope] + 0.00029869 prot_Q6CJ54 [cytoplasm] => choline [cell envelope] + H+ [cell envelope] + phosphatidate (1-18:0, 2-16:1) [cell envelope]
   Genes: Q6CJ54_KLULA

670. PC phospholipase D (1-18:1, 2-16:1), cell envelope (No1) (r_3107No1)
   H2O [cell envelope] + phosphatidylcholine (1-18:1, 2-16:1) [cell envelope] + 0.00029869 prot_Q6CJ54 [cytoplasm] => choline [cell envelope] + H+ [cell envelope] + phosphatidate (1-18:1, 2-16:1) [cell envelope]
   Genes: Q6CJ54_KLULA

671. PC phospholipase D (1-16:0, 2-18:1), cell envelope (No1) (r_3108No1)
   H2O [cell envelope] + phosphatidylcholine (1-16:0, 2-18:1) [cell envelope] + 0.00029869 prot_Q6CJ54 [cytoplasm] => choline [cell envelope] + H+ [cell envelope] + phosphatidate (1-16:0, 2-18:1) [cell envelope]
   Genes: Q6CJ54_KLULA

672. PC phospholipase D (1-16:1, 2-18:1), cell envelope (No1) (r_3109No1)
   H2O [cell envelope] + phosphatidylcholine (1-16:1, 2-18:1) [cell envelope] + 0.00029869 prot_Q6CJ54 [cytoplasm] => choline [cell envelope] + H+ [cell envelope] + phosphatidate (1-16:1, 2-18:1) [cell envelope]
   Genes: Q6CJ54_KLULA

673. PC phospholipase D (1-18:0, 2-18:1), cell envelope (No1) (r_3110No1)
   H2O [cell envelope] + phosphatidylcholine (1-18:0, 2-18:1) [cell envelope] + 0.00029869 prot_Q6CJ54 [cytoplasm] => choline [cell envelope] + H+ [cell envelope] + phosphatidate (1-18:0, 2-18:1) [cell envelope]
   Genes: Q6CJ54_KLULA

674. PC phospholipase D (1-18:1, 2-18:1), cell envelope (No1) (r_3111No1)
   H2O [cell envelope] + phosphatidylcholine (1-18:1, 2-18:1) [cell envelope] + 0.00029869 prot_Q6CJ54 [cytoplasm] => choline [cell envelope] + H+ [cell envelope] + phosphatidate (1-18:1, 2-18:1) [cell envelope]
   Genes: Q6CJ54_KLULA

675. TAG lipase (1-16:0, 2-16:1, 3-16:0), lipid particle (arm) (arm_r_3264)
   triglyceride (1-16:0, 2-16:1, 3-16:0) + H2O => pmet_r_3264  (lipid particle)
   Genes: Q6CM48_KLULA or Q6CXK3_KLULA or Q6CX94_KLULA or Q6CU01_KLULA

676. TAG lipase (1-16:0, 2-16:1, 3-16:0), lipid particle (No1) (r_3264No1)
   pmet_r_3264 [lipid particle] + 0.00015579 prot_Q6CM48 [cytoplasm] => H+ [lipid particle] + palmitate [lipid particle] + diglyceride (1-16:0, 2-16:1) [lipid particle]
   Genes: Q6CM48_KLULA

677. TAG lipase (1-16:0, 2-16:1, 3-16:0), lipid particle (No2) (r_3264No2)
   0.00015579 prot_Q6CXK3 [cytoplasm] + pmet_r_3264 [lipid particle] => H+ [lipid particle] + palmitate [lipid particle] + diglyceride (1-16:0, 2-16:1) [lipid particle]
   Genes: Q6CXK3_KLULA

678. TAG lipase (1-16:0, 2-16:1, 3-16:0), lipid particle (No3) (r_3264No3)
   pmet_r_3264 [lipid particle] + 0.00015579 prot_Q6CX94 [cytoplasm] => H+ [lipid particle] + palmitate [lipid particle] + diglyceride (1-16:0, 2-16:1) [lipid particle]
   Genes: Q6CX94_KLULA

679. TAG lipase (1-16:0, 2-16:1, 3-16:0), lipid particle (No4) (r_3264No4)
   pmet_r_3264 [lipid particle] + 0.00015579 prot_Q6CU01 [cytoplasm] => H+ [lipid particle] + palmitate [lipid particle] + diglyceride (1-16:0, 2-16:1) [lipid particle]
   Genes: Q6CU01_KLULA

680. TAG lipase (1-16:0, 2-16:1, 3-16:1), lipid particle (arm) (arm_r_3265)
   triglyceride (1-16:0, 2-16:1, 3-16:1) + H2O => pmet_r_3265  (lipid particle)
   Genes: Q6CM48_KLULA or Q6CXK3_KLULA or Q6CX94_KLULA

681. TAG lipase (1-16:0, 2-16:1, 3-16:1), lipid particle (No1) (r_3265No1)
   0.00015579 prot_Q6CM48 [cytoplasm] + pmet_r_3265 [lipid particle] => H+ [lipid particle] + palmitoleate [lipid particle] + diglyceride (1-16:0, 2-16:1) [lipid particle]
   Genes: Q6CM48_KLULA

682. TAG lipase (1-16:0, 2-16:1, 3-16:1), lipid particle (No2) (r_3265No2)
   0.00015579 prot_Q6CXK3 [cytoplasm] + pmet_r_3265 [lipid particle] => H+ [lipid particle] + palmitoleate [lipid particle] + diglyceride (1-16:0, 2-16:1) [lipid particle]
   Genes: Q6CXK3_KLULA

683. TAG lipase (1-16:0, 2-16:1, 3-16:1), lipid particle (No3) (r_3265No3)
   0.00015579 prot_Q6CX94 [cytoplasm] + pmet_r_3265 [lipid particle] => H+ [lipid particle] + palmitoleate [lipid particle] + diglyceride (1-16:0, 2-16:1) [lipid particle]
   Genes: Q6CX94_KLULA

684. TAG lipase (1-16:0, 2-16:1, 3-18:0), lipid particle (arm) (arm_r_3266)
   triglyceride (1-16:0, 2-16:1, 3-18:0) + H2O => pmet_r_3266  (lipid particle)
   Genes: Q6CM48_KLULA or Q6CXK3_KLULA or Q6CX94_KLULA

685. TAG lipase (1-16:0, 2-16:1, 3-18:0), lipid particle (No1) (r_3266No1)
   0.00015579 prot_Q6CM48 [cytoplasm] + pmet_r_3266 [lipid particle] => H+ [lipid particle] + stearate [lipid particle] + diglyceride (1-16:0, 2-16:1) [lipid particle]
   Genes: Q6CM48_KLULA

686. TAG lipase (1-16:0, 2-16:1, 3-18:0), lipid particle (No2) (r_3266No2)
   0.00015579 prot_Q6CXK3 [cytoplasm] + pmet_r_3266 [lipid particle] => H+ [lipid particle] + stearate [lipid particle] + diglyceride (1-16:0, 2-16:1) [lipid particle]
   Genes: Q6CXK3_KLULA

687. TAG lipase (1-16:0, 2-16:1, 3-18:0), lipid particle (No3) (r_3266No3)
   0.00015579 prot_Q6CX94 [cytoplasm] + pmet_r_3266 [lipid particle] => H+ [lipid particle] + stearate [lipid particle] + diglyceride (1-16:0, 2-16:1) [lipid particle]
   Genes: Q6CX94_KLULA

688. TAG lipase (1-16:0, 2-16:1, 3-18:1), lipid particle (arm) (arm_r_3267)
   triglyceride (1-16:0, 2-16:1, 3-18:1) + H2O => pmet_r_3267  (lipid particle)
   Genes: Q6CM48_KLULA or Q6CXK3_KLULA or Q6CX94_KLULA

689. TAG lipase (1-16:0, 2-16:1, 3-18:1), lipid particle (No1) (r_3267No1)
   0.00015579 prot_Q6CM48 [cytoplasm] + pmet_r_3267 [lipid particle] => H+ [lipid particle] + oleate [lipid particle] + diglyceride (1-16:0, 2-16:1) [lipid particle]
   Genes: Q6CM48_KLULA

690. TAG lipase (1-16:0, 2-16:1, 3-18:1), lipid particle (No2) (r_3267No2)
   0.00015579 prot_Q6CXK3 [cytoplasm] + pmet_r_3267 [lipid particle] => H+ [lipid particle] + oleate [lipid particle] + diglyceride (1-16:0, 2-16:1) [lipid particle]
   Genes: Q6CXK3_KLULA

691. TAG lipase (1-16:0, 2-16:1, 3-18:1), lipid particle (No3) (r_3267No3)
   0.00015579 prot_Q6CX94 [cytoplasm] + pmet_r_3267 [lipid particle] => H+ [lipid particle] + oleate [lipid particle] + diglyceride (1-16:0, 2-16:1) [lipid particle]
   Genes: Q6CX94_KLULA

692. TAG lipase (1-16:1, 2-16:1, 3-16:0), lipid particle (arm) (arm_r_3268)
   triglyceride (1-16:1, 2-16:1, 3-16:0) + H2O => pmet_r_3268  (lipid particle)
   Genes: Q6CM48_KLULA or Q6CXK3_KLULA or Q6CX94_KLULA

693. TAG lipase (1-16:1, 2-16:1, 3-16:0), lipid particle (No1) (r_3268No1)
   0.00015579 prot_Q6CM48 [cytoplasm] + pmet_r_3268 [lipid particle] => H+ [lipid particle] + palmitate [lipid particle] + diglyceride (1-16:1, 2-16:1) [lipid particle]
   Genes: Q6CM48_KLULA

694. TAG lipase (1-16:1, 2-16:1, 3-16:0), lipid particle (No2) (r_3268No2)
   0.00015579 prot_Q6CXK3 [cytoplasm] + pmet_r_3268 [lipid particle] => H+ [lipid particle] + palmitate [lipid particle] + diglyceride (1-16:1, 2-16:1) [lipid particle]
   Genes: Q6CXK3_KLULA

695. TAG lipase (1-16:1, 2-16:1, 3-16:0), lipid particle (No3) (r_3268No3)
   0.00015579 prot_Q6CX94 [cytoplasm] + pmet_r_3268 [lipid particle] => H+ [lipid particle] + palmitate [lipid particle] + diglyceride (1-16:1, 2-16:1) [lipid particle]
   Genes: Q6CX94_KLULA

696. TAG lipase (1-16:1, 2-16:1, 3-16:1), lipid particle (arm) (arm_r_3269)
   triglyceride (1-16:1, 2-16:1, 3-16:1) + H2O => pmet_r_3269  (lipid particle)
   Genes: Q6CM48_KLULA or Q6CXK3_KLULA or Q6CX94_KLULA

697. TAG lipase (1-16:1, 2-16:1, 3-16:1), lipid particle (No1) (r_3269No1)
   0.00015579 prot_Q6CM48 [cytoplasm] + pmet_r_3269 [lipid particle] => H+ [lipid particle] + palmitoleate [lipid particle] + diglyceride (1-16:1, 2-16:1) [lipid particle]
   Genes: Q6CM48_KLULA

698. TAG lipase (1-16:1, 2-16:1, 3-16:1), lipid particle (No2) (r_3269No2)
   0.00015579 prot_Q6CXK3 [cytoplasm] + pmet_r_3269 [lipid particle] => H+ [lipid particle] + palmitoleate [lipid particle] + diglyceride (1-16:1, 2-16:1) [lipid particle]
   Genes: Q6CXK3_KLULA

699. TAG lipase (1-16:1, 2-16:1, 3-16:1), lipid particle (No3) (r_3269No3)
   0.00015579 prot_Q6CX94 [cytoplasm] + pmet_r_3269 [lipid particle] => H+ [lipid particle] + palmitoleate [lipid particle] + diglyceride (1-16:1, 2-16:1) [lipid particle]
   Genes: Q6CX94_KLULA

700. TAG lipase (1-16:1, 2-16:1, 3-18:0), lipid particle (arm) (arm_r_3270)
   triglyceride (1-16:1, 2-16:1, 3-18:0) + H2O => pmet_r_3270  (lipid particle)
   Genes: Q6CM48_KLULA or Q6CXK3_KLULA or Q6CX94_KLULA

701. TAG lipase (1-16:1, 2-16:1, 3-18:0), lipid particle (No1) (r_3270No1)
   0.00015579 prot_Q6CM48 [cytoplasm] + pmet_r_3270 [lipid particle] => H+ [lipid particle] + stearate [lipid particle] + diglyceride (1-16:1, 2-16:1) [lipid particle]
   Genes: Q6CM48_KLULA

702. TAG lipase (1-16:1, 2-16:1, 3-18:0), lipid particle (No2) (r_3270No2)
   0.00015579 prot_Q6CXK3 [cytoplasm] + pmet_r_3270 [lipid particle] => H+ [lipid particle] + stearate [lipid particle] + diglyceride (1-16:1, 2-16:1) [lipid particle]
   Genes: Q6CXK3_KLULA

703. TAG lipase (1-16:1, 2-16:1, 3-18:0), lipid particle (No3) (r_3270No3)
   0.00015579 prot_Q6CX94 [cytoplasm] + pmet_r_3270 [lipid particle] => H+ [lipid particle] + stearate [lipid particle] + diglyceride (1-16:1, 2-16:1) [lipid particle]
   Genes: Q6CX94_KLULA

704. TAG lipase (1-16:1, 2-16:1, 3-18:1), lipid particle (arm) (arm_r_3271)
   triglyceride (1-16:1, 2-16:1, 3-18:1) + H2O => pmet_r_3271  (lipid particle)
   Genes: Q6CM48_KLULA or Q6CXK3_KLULA or Q6CX94_KLULA